Lipopolysaccharide biosynthesis in Sulfurihydrogenibium azorense Az-Fu1

Class: Bacterial outer membrane biogenesis. Proteins placed by automatic annotation (unreviewed entries).

Member: 3-deoxy-8-phosphooctulonate synthase (EC 2.5.1.55). Genes: kdsA (SULAZ_0373, C1DTD0)
  D-arabinose 5-phosphate + phosphoenolpyruvate + H2O = 3-deoxy-alpha-D-manno-2-octulosonate-8-phosphate + phosphate [RHEA:14053]
